Hydrogen sulfide biosynthesis in Pachysolen tannophilus NRRL Y-2460

Class: Sulfur metabolism. Proteins placed by automatic annotation (unreviewed entries).

Sub-pathway: sulfite from sulfate
Step 1 of 3: sulfate adenylyltransferase (EC 2.7.7.4). Genes: MET3 (PACTADRAFT_51393, A0A1E4TPC8)
  sulfate + ATP + H(+) = adenosine 5'-phosphosulfate + diphosphate [RHEA:18133]
Step 2 of 3: adenylyl-sulfate kinase (EC 2.7.1.25). Genes: PACTADRAFT_2907 (A0A1E4TTW5)
  adenosine 5'-phosphosulfate + ATP = 3'-phosphoadenylyl sulfate + ADP + H(+) [RHEA:24152]
